EMBL GEMs Listeria floridensis FSL S10 1187: Nucleotide Salvage Pathway
Organism: Listeria floridensis FSL S10 1187
71 reactions and 35 genes.
The model file names no subsystems; reactions are grouped by the subsystem or pathway that their identifiers have in BiGG, VMH, KEGG or MetaCyc, so a group may be only a fragment of its pathway.

reaction | equation | compartment | EC | gene rule | PMID
Adenylate kinase | AMP + ATP <=> 2 ADP | cytosol | 2.7.4.3 | WP_036095837.1 | -
Adenosine kinase | Adenosine + ATP => ADP + AMP + H+ | cytosol | 2.7.1.74 | WP_036097784.1 | -
ADPribose diphosphatase | ADPribose + H2O => AMP + 2 H+ + Alpha-D-Ribose 5-phosphate | cytosol | 3.6.1.13 | WP_036095618.1 or WP_036097253.1 or WP_036097306.1 or WP_036098327.1 | -
Cytidine deaminase | Cytidine + H+ + H2O => Ammonium + Uridine | cytosol | 3.5.4.5 | WP_036096297.1 | -
Pyrimidine-nucleoside phosphorylase (uracil) | Phosphate + Uridine <=> Alpha-D-Ribose 1-phosphate + Uracil | cytosol | 2.4.2.3 | WP_036097243.1 | -
Purine-nucleoside phosphorylase (Adenosine) | Adenosine + Phosphate <=> Adenine + Alpha-D-Ribose 1-phosphate | cytosol | 2.4.2.1 | WP_036096630.1 or WP_036096732.1 | -
Adenine deaminase | Adenine + H+ + H2O => Hypoxanthine + Ammonium | cytosol | 3.5.4.2 | WP_036097853.1 | -
Hypoxanthine phosphoribosyltransferase (Hypoxanthine) | Hypoxanthine + 5-Phospho-alpha-D-ribose 1-diphosphate => IMP + Diphosphate | cytosol | 2.4.2.8 | WP_077913213.1 | -
Purine-nucleoside phosphorylase (Inosine) | Inosine + Phosphate <=> Hypoxanthine + Alpha-D-Ribose 1-phosphate | cytosol | 2.4.2.15 | WP_036096630.1 or WP_036096732.1 | -
Purine-nucleoside phosphorylase (Deoxyinosine) | Deoxyinosine + Phosphate <=> 2-Deoxy-D-ribose 1-phosphate + Hypoxanthine | cytosol | 2.4.2.4 | WP_036096630.1 or WP_036096732.1 | -
Deoxyuridine phosphorylase | Deoxyuridine + Phosphate <=> 2-Deoxy-D-ribose 1-phosphate + Uracil | cytosol | 2.4.2.4 | WP_036097243.1 | -
Purine-nucleoside phosphorylase (Deoxyadenosine) | Deoxyadenosine + Phosphate <=> 2-Deoxy-D-ribose 1-phosphate + Adenine | cytosol | 2.4.2.1 | WP_036096630.1 or WP_036096732.1 | -
Purine-nucleoside phosphorylase (Deoxyguanosine) | Deoxyguanosine + Phosphate <=> 2-Deoxy-D-ribose 1-phosphate + Guanine | cytosol | 2.4.2.4 | WP_036096630.1 or WP_036096732.1 | -
Thymidine phosphorylase | Phosphate + Thymidine <=> 2-Deoxy-D-ribose 1-phosphate + Thymine | cytosol | 2.4.2.4 | WP_036097243.1 | -
Guanine deaminase | Guanine + H+ + H2O => Ammonium + Xanthine | cytosol | 3.5.4.3 | WP_036098523.1 | -
Purine-nucleoside phosphorylase (Xanthosine) | Phosphate + Xanthosine <=> Alpha-D-Ribose 1-phosphate + Xanthine | cytosol | 2.4.2.1 | WP_036096630.1 or WP_036096732.1 | -
Purine-nucleoside phosphorylase (Guanosine) | Guanosine + Phosphate <=> Guanine + Alpha-D-Ribose 1-phosphate | cytosol | 2.4.2.15 | WP_036096630.1 or WP_036096732.1 | -
Guanine phosphoribosyltransferase | Guanine + 5-Phospho-alpha-D-ribose 1-diphosphate => GMP + Diphosphate | cytosol | 2.4.2.8 | WP_036097327.1 or WP_036097890.1 or WP_077913213.1 | -
Guanylate kinase (GMP:ATP) | ATP + GMP <=> ADP + GDP | cytosol | 2.7.4.8 | WP_036096185.1 | -
Xanthine phosphoribosyltransferase | 5-Phospho-alpha-D-ribose 1-diphosphate + Xanthine => Diphosphate + Xanthosine 5'-phosphate | cytosol | 2.4.2.8 | WP_036096701.1 | -
Adenine phosphoribosyltransferase | Adenine + 5-Phospho-alpha-D-ribose 1-diphosphate => AMP + Diphosphate | cytosol | 2.4.2.8 | WP_036097327.1 or WP_036097890.1 | -
Uracil phosphoribosyltransferase | 5-Phospho-alpha-D-ribose 1-diphosphate + Uracil => Diphosphate + UMP | cytosol | 2.4.2.9 | WP_036096746.1 | -
5'-nucleotidase (UMP) | H2O + UMP => Phosphate + Uridine | cytosol | 3.1.3.5 | WP_036098466.1 | -
Uridine kinase  ATPUridine | ATP + Uridine => ADP + H+ + UMP | cytosol | 2.7.1.48 | WP_036096846.1 | -
UMP kinase | ATP + UMP <=> ADP + UDP | cytosol | 2.7.4.4 | WP_036096031.1 or WP_036096646.1 | -
Uridine kinase (GTP:Uridine) | GTP + Uridine => GDP + H+ + UMP | cytosol | 2.7.1.48 | WP_036096846.1 | -
ATP:cytidine 5'-phosphotransferase | ATP + Cytidine => ADP + CMP + H+ | cytosol | 2.7.1.48 | WP_036096846.1 | -
Cytidine kinase (GTP) | Cytidine + GTP => CMP + GDP + H+ | cytosol | 2.7.1.48 | WP_036096846.1 | -
Cytidylate kinase (CMP) | ATP + CMP <=> ADP + CDP | cytosol | 2.7.4.25 | WP_036096646.1 | -
Nucleoside-diphosphate kinase (ATP:CDP) | ATP + CDP <=> ADP + CTP | cytosol | 2.7.4.6 | WP_036096657.1 | -
Nucleoside-triphosphatase (CTP) | CTP + H2O => CDP + H+ + Phosphate | cytosol | 3.6.1.5 | WP_036096178.1 | -
Ribonucleoside-diphosphate reductase (CDP) | CDP + Reduced thioredoxin => DCDP + H2O + Oxidized thioredoxin | cytosol | 1.17.4.1 | WP_036098483.1 | -
Cytidylate kinase (dCMP) | ATP + DCMP <=> ADP + DCDP | cytosol | 2.7.4.25 | WP_036096646.1 | -
Nucleoside-diphosphate kinase (ATP:dCDP) | ATP + DCDP <=> ADP + DCTP | cytosol | 2.7.4.6 | WP_036096657.1 | -
Nucleoside triphosphate pyrophosphorylase (dctp) | DCTP + H2O => DCMP + H+ + Diphosphate | cytosol | 3.6.1.65 | WP_036095618.1 | -
5'-nucleotidase (dCMP) | DCMP + H2O => Deoxycytidine + Phosphate | cytosol | 3.1.3.89 | - | -
Deoxycytidine deaminase | Deoxycytidine + H+ + H2O => Deoxyuridine + Ammonium | cytosol | 3.5.4.5 | WP_036096297.1 | -
Nucleoside triphosphate pyrophosphorylase (ctp) | CTP + H2O => CMP + H+ + Diphosphate | cytosol | 3.6.1.8 | WP_036095618.1 | -
Ribonucleoside triphosphate reductase  CTP | CTP + Reduced thioredoxin => DCTP + H2O + Oxidized thioredoxin | cytosol | 1.17.4.2 | WP_036095703.1 or WP_036097186.1 | -
GTP amine hydrolysis (spontaneous) | GTP + H+ + H2O => Ammonium + XTP | cytosol | - | none (spontaneous) | -
Nucleoside triphosphate pyrophosphorylase (xtp) | H2O + XTP => H+ + Diphosphate + Xanthosine 5'-phosphate | cytosol | 3.6.1.66 | WP_036098200.1 | -
Nucleoside-diphosphate kinase (ATP:GDP) | ATP + GDP <=> ADP + GTP | cytosol | 2.7.4.6 | WP_036096657.1 | -
Nucleoside-diphosphate kinase (ATP:UDP) | ATP + UDP <=> ADP + UTP | cytosol | 2.7.4.6 | WP_036096657.1 | -
Ribonucleoside triphosphate reductase  UTP | Reduced thioredoxin + UTP => DUTP + H2O + Oxidized thioredoxin | cytosol | 1.17.4.2 | WP_036095703.1 or WP_036097186.1 | -
DUTP diphosphatase | DUTP + H2O => DUMP + H+ + Diphosphate | cytosol | 3.6.1.23 | WP_036097771.1 | -
5'-nucleotidase (dUMP) | DUMP + H2O => Deoxyuridine + Phosphate | cytosol | 3.1.3.89 | WP_036098466.1 | -
Thymidylate synthase | DUMP + 5,10-Methylenetetrahydrofolate => 7,8-Dihydrofolate + DTMP | cytosol | 2.1.1.45 | WP_036096709.1 | -
DTMP kinase | ATP + DTMP <=> ADP + DTDP | cytosol | 2.7.4.9 | WP_036098230.1 | -
Nucleoside-diphosphate kinase (ATP:dTDP) | ATP + DTDP <=> ADP + DTTP | cytosol | 2.7.4.6 | WP_036096657.1 | -
5'-nucleotidase (dTMP) | DTMP + H2O => Phosphate + Thymidine | cytosol | 3.1.3.89 | WP_036098466.1 | -
Uridylate kinase (dUMP) | ATP + DUMP <=> ADP + DUDP | cytosol | 2.7.4.9 | WP_036096031.1 or WP_036096646.1 or WP_036098230.1 | -
Nucleoside-diphosphate kinase (ATP:dUDP) | ATP + DUDP <=> ADP + DUTP | cytosol | 2.7.4.6 | WP_036096657.1 | -
Nicotinate-nucleotide adenylyltransferase | ATP + H+ + Nicotinate D-ribonucleotide <=> Deamino-NAD+ + Diphosphate | cytosol | 2.7.7.18 | WP_036096854.1 | -
5'-nucleotidase (UMP) | H2O + UMP => Phosphate + Uridine | periplasm | 3.1.3.5 | WP_036097920.1 | -
Nucleoside-triphosphatase (ITP) | H2O + ITP => H+ + IDP + Phosphate | cytosol | 3.6.1.5 | WP_036096178.1 | -
Nucleoside-triphosphatase (GTP) | GTP + H2O => GDP + H+ + Phosphate | cytosol | 3.6.5.6 | WP_036096178.1 | -
Nucleoside triphosphate pyrophosphorylase (gtp) | GTP + H2O => GMP + H+ + Diphosphate | cytosol | 3.6.1.8 | WP_036097015.1 | -
Ribonucleoside-diphosphate reductase (ADP) | ADP + Reduced thioredoxin => DADP + H2O + Oxidized thioredoxin | cytosol | 1.17.4.1 | WP_036098483.1 | -
Deoxyadenylate kinase | ATP + DAMP <=> ADP + DADP | cytosol | 2.7.4.3 | WP_036095837.1 or WP_036096686.1 | -
Nucleoside-diphosphate kinase (ATP:dADP) | ATP + DADP <=> ADP + DATP | cytosol | 2.7.4.6 | WP_036096657.1 | -
DATP amine hydrolysis (spontaneous) | DATP + H+ + H2O => DITP + Ammonium | cytosol | - | none (spontaneous) | -
Nucleoside triphosphate pyrophosphorylase (ditp) | DITP + H2O => DIMP + H+ + Diphosphate | cytosol | 3.6.1.66 | WP_036098200.1 | -
5'-nucleotidase (dIMP) | DIMP + H2O => Deoxyinosine + Phosphate | cytosol | - | - | -
Nucleoside triphosphate pyrophosphorylase (datp) | DATP + H2O => DAMP + H+ + Diphosphate | cytosol | 3.6.1.19 | WP_036097015.1 | -
Ribonucleoside-diphosphate reductase (GDP) | GDP + Reduced thioredoxin => DGDP + H2O + Oxidized thioredoxin | cytosol | 1.17.4.1 | WP_036098483.1 | -
Deoxyguanylate kinase (dGMP:ATP) | ATP + DGMP <=> ADP + DGDP | cytosol | 2.7.4.8 | WP_036096185.1 | -
Nucleoside-diphosphate kinase (ATP:dGDP) | ATP + DGDP <=> ADP + DGTP | cytosol | 2.7.4.6 | WP_036096657.1 | -
Nucleoside triphosphate pyrophosphorylase (dgtp) | DGTP + H2O => DGMP + H+ + Diphosphate | cytosol | 3.6.1.19 | WP_036097015.1 | -
Ribonucleoside-diphosphate reductase (UDP) | Reduced thioredoxin + UDP => DUDP + H2O + Oxidized thioredoxin | cytosol | 1.17.4.1 | WP_036098483.1 | -
Ribonucleoside triphosphate reductase  ATP | ATP + Reduced thioredoxin => DATP + H2O + Oxidized thioredoxin | cytosol | 1.17.4.2 | WP_036095703.1 or WP_036097186.1 | -
Ribonucleoside triphosphate reductase  GTP | GTP + Reduced thioredoxin => DGTP + H2O + Oxidized thioredoxin | cytosol | 1.17.4.2 | WP_036095703.1 or WP_036097186.1 | -